L-asparagine biosynthesis in Malurus elegans

Class: Amino-acid biosynthesis. Proteins placed by automatic annotation (unreviewed entries).

Sub-pathway: L-asparagine from L-aspartate (L-Gln route)
Step 1 of 1: asparagine synthase (glutamine-hydrolyzing) (EC 6.3.5.4). Genes: Asns (MALELE_R09314, A0A7K6GWU1)
  L-aspartate + L-glutamine + ATP + H2O = L-asparagine + L-glutamate + AMP + diphosphate + H(+) [RHEA:12228]
